A KEGG organism pathway
Organism: Candidatus Paraluminiphilus aquimaris (Prokaryotes > Bacteria > other Gammaproteobacteria > Paraluminiphilus)
Derived from the reference map by orthology, which does not show that the pathway is active here.

[Reactions]
  dTDP-4-dehydro-beta-L-rhamnose => dTDP-L-rhamnose. dTDP-L-rhamnose + NADP+ <=> dTDP-4-dehydro-beta-L-rhamnose + NADPH + H+ (R02777, EC 1.1.1.133). Catalysed by dTDP-4-dehydrorhamnose reductase: E0F26_04920.
  1D-myo-Inositol 3-phosphate => myo-Inositol. 1D-myo-Inositol 3-phosphate + H2O <=> myo-Inositol + Orthophosphate (R01187, EC 3.1.3.25). Catalysed by myo-inositol-1(or 4)-monophosphatase: E0F26_11045.
  D-Glucose => D-Glucose 6-phosphate. ATP + D-Glucose <=> ADP + D-Glucose 6-phosphate (R00299, EC 2.7.1.2). Catalysed by glucokinase: glk (E0F26_05565).

The pathway described above: Streptomycin biosynthesis - Candidatus Paraluminiphilus aquimaris
KEGG pathway paqm00521
Class: Metabolism > Biosynthesis of other secondary metabolites
